Gut microbiome atlas model msp_1400: Propanoate metabolism
Organism: unclassified Catabacter (metagenomic species pangenome msp_1400)
3 reactions.
The model file names no subsystems; reactions are grouped by the subsystem or pathway that their identifiers have in BiGG, VMH, KEGG or MetaCyc, so a group may be only a fragment of its pathway.

reaction | equation | compartment | EC | gene rule | PMID
rxn00670: acetyl-CoA:phosphate acetyltransferase | Phosphate + H+ + Propionyl-CoA <-> CoA + Propionyl phosphate | cytosol | 2.3.1.8 | - | -
rxn00985: ATP:acetate phosphotransferase | ADP + Propionyl phosphate -> ATP + H+ + Propionate | cytosol | 2.7.2.1, 2.7.2.15 | - | -
rxn00990: Acetoacetyl-CoA:acetate CoA-transferase | Acetate + Acetoacetyl-CoA <-> Acetyl-CoA + Acetoacetate | cytosol | 2.8.3.8 | - | -